PpGpp biosynthesis in Thermomonas carbonis

Class: Purine metabolism. Proteins placed by automatic annotation (unreviewed entries).

Sub-pathway: ppGpp from GDP
Step 1 of 1: guanosine-3',5'-bis(diphosphate) 3'-diphosphatase (EC 3.1.7.2). Genes: H9L16_02290 (A0A7G9SRK4)
  guanosine 3',5'-bis(diphosphate) + H2O = GDP + diphosphate + H(+) [RHEA:14253]
